L-arginine biosynthesis I (via L-ornithine)

Organism: Brassica rapa FPsc
Source: Brapa_fpscCyc enzyme list, placed on PMN pathways by enzyme name (computationally predicted pathway/genome database)

Reaction steps:
1. 2 ATP + L-glutamine + hydrogen carbonate + H2O => L-glutamate + carbamoyl phosphate + 2 ADP + phosphate + 2 H+ (EC 6.3.5.5; CARBPSYN-RXN)
   enzyme: carbamoyl phosphate synthetase, encoded by Brara.I02858, Brara.G02890, Brara.B01864
[L-ornithine biosynthesis I]
2. acetyl-CoA + L-glutamate => N-acetyl-L-glutamate + coenzyme A + H+ (EC 2.3.1.1; N-ACETYLTRANSFER-RXN)
   enzyme: N-acetylglutamate synthase, encoded by Brara.D02280, Brara.G03694, Brara.G01159, Brara.E00759, Brara.A00125, Brara.E01312, Brara.K01230
3. N-acetyl-L-glutamate + ATP => N-acetylglutamyl-phosphate + ADP (EC 2.7.2.8; ACETYLGLUTKIN-RXN)
   enzyme: acetylglutamate kinase, encoded by Brara.D00279, Brara.I03975
4. H+ + N-acetylglutamyl-phosphate + NADPH => N-acetyl-L-glutamate 5-semialdehyde + NADP+ + phosphate (EC 1.2.1.38; N-ACETYLGLUTPREDUCT-RXN)
   enzyme: N-acetylglutamylphosphate reductase, encoded by Brara.I01401
5. L-glutamate + N-acetyl-L-glutamate 5-semialdehyde <=> N-acetyl-L-ornithine + 2-oxoglutarate (EC 2.6.1.11; ACETYLORNTRANSAM-RXN)
   enzyme: N-acetylornithine aminotransferase, encoded by Brara.B02406, Brara.G03717
6. N-acetyl-L-ornithine + H2O => L-ornithine + acetate (EC 3.5.1.16; ACETYLORNDEACET-RXN)
   enzyme: acetylornithine deacetylase, encoded by Brara.K00483, Brara.A00907
7. L-ornithine + carbamoyl phosphate <=> H+ + L-citrulline + phosphate (EC 2.1.3.3; ORNCARBAMTRANSFER-RXN)
   enzyme: ornithine carbamoyltransferase, encoded by Brara.G02230
   follows step 1
8. L-aspartate + L-citrulline + ATP => H+ + L-arginino-succinate + diphosphate + AMP (EC 6.3.4.5; ARGSUCCINSYN-RXN)
   enzyme: argininosuccinate synthase, encoded by Brara.K01479, Brara.A01486
9. L-arginino-succinate => L-arginine + fumarate (EC 4.3.2.1; ARGSUCCINLYA-RXN)
   enzyme: argininosuccinate lyase, encoded by Brara.J02272

Genes (21): Brara.I02858, Brara.G02890, Brara.B01864, Brara.D02280, Brara.G03694, Brara.G01159, Brara.E00759, Brara.A00125, Brara.E01312, Brara.K01230, Brara.D00279, Brara.I03975, Brara.I01401, Brara.B02406, Brara.G03717, Brara.K00483, Brara.A00907, Brara.G02230, Brara.K01479, Brara.A01486, Brara.J02272

Identifier: ARGSYN-PWY
Pathway class: L-arginine Biosynthesis
Sub-pathways: L-ornithine biosynthesis I
Linked pathways: L-glutamate -> L-glutamate Biosynthesis; L-aspartate -> L-aspartate biosynthesis
Evidence in the reference record: computational

Summary (from the reference record of this pathway):
In bacteria, fungi and plants, arginine is synthesized from ornithine. Ornithine can be formed either from the liner pathway (depicted here), or from the cyclic pathway (arginine biosynthesis II (acetyl cycle)). In the linear pathway, acetylornithine deacetylase (NAOD) is required for releasing ornithine from acetylornithine. NAOD activity has not been reported in plants. In the cyclic pathway, acetylornithine:N-acetylglutamate actyltransferase is required for releasing ornithine from acetylornithine. Arabidopsis homologs have been identified for catalyzing each of the steps in arginine biosynthesis. Yet, none has been demonstrated with enzyme activity experimentally.
